Organism: Marchantia polymorpha
Source: MapMan bin assignment (MapMan store resource 538)

Genes assigned to this bin (1):
- mapoly1495s0001

MapMan bin: Coenzyme metabolism > molybdenum cofactor biosynthesis > molybdenum ion insertion > bifunctional molybdopterin adenylyltransferase and molybdenumtransferase (CNX1)
Identifier: 7.1.3.1
Parent bin: Coenzyme metabolism > molybdenum cofactor biosynthesis > molybdenum ion insertion
